# Alcoholic liver disease - Sorex araneus (European shrew)
KEGG pathway sara04936
Organism: Sorex araneus (European shrew) (Eukaryotes > Animals > Mammals > Eulipotyphla)
Projected from a reference pathway through KEGG orthologs, so not all of it need apply to this organism.
Class: Human Diseases > Endocrine and metabolic disease

Alcoholic liver disease (ALD) refers to the damages to the liver and its functions due to alcohol overconsumption. It ranges from simple steatosis to steatohepatitis, cirrhosis, and even hepatocellular carcinoma. Alcohol consumption promotes liver inflammation by increasing the translocation of gut-derived endotoxins to the portal circulation and activating Kupffer cells to produce TNF-alpha through the LPS/Toll like receptor (TLR) 4 pathways. TNF-alpha induces hepatocellular damage. When alcohol intake is chronic and heavy, steatosis is caused via generation of acetaldehyde, reactive oxygen species (ROS) and ER stress. ROS inhibits key hepatic transcriptional regulators such as AMP-activated kinase (AMPK) and peroxisome proliferator-activated receptor alpha (PPAR-alpha), which are responsible for fatty acid oxidation and export via ACC and CPT-1. The blockade of AMPK also leads to overexpression of SREBP-1, resulting in an increase of de novo lipogenesis. Moreover, excessive intracellular ROS production induced by ethanol and its metabolite have a critical role in ethanol-induced apoptosis, which may be the critical process in the exacerbation of ALD. It is inferred that the apoptotic signal derived from ROS that was produced by NOX, is mainly transduced through the JNK and p38 MAPK pathways.

## Interactions and regulation (reference wiring, genes placed by orthology)
  Key: -> activation, -| inhibition, => induced expression, =| repressed expression, --- binding, -+- dissociation, ..> indirect effect, -/- lost interaction, ... state change.
  101550122 [C4] -> C3/101550987 [C3]
  C3/101550987 [C3] -> C3AR1
  C3AR1 -> NFKB1/RELA (indirect effect)
  NFKB1/RELA -/- NFKBIA
  NFKB1/RELA => TNF; IL1B; IL6; IL12A/IL12B; CXCL8
  C5 -> C5AR1
  C5AR1 -> NFKB1/RELA (indirect effect)
  CD14 -> TLR4
  TLR4 -> TIRAP
  Ethanol -> C1QA/C1QB/C1QC
  Ethanol -> IL17A (indirect effect)
  IL17A -> the complex of IL17RA + IL17RC
  the complex of IL17RA + IL17RC -> NFKBIA (indirect effect)
  the complex of LY96 + TLR4 -> TICAM1
  TICAM1 -> the complex of TRAF3 + TRAF6
  the complex of IRAK1 + IRAK4 -> TRAF6
  TRAF6 -> the complex of MAP3K7 + TAB1 + TAB2
  the complex of MAP3K7 + TAB1 + TAB2 -> CHUK/IKBKB/IKBKG (phosphorylation)
  CHUK/IKBKB/IKBKG phosphorylates NFKBIA
  TRAF3 -> the complex of TBK1 + IKBKE
  the complex of TBK1 + IKBKE -> IRF3 (phosphorylation)
  IRF3 => 101549593 [IFNA]; IFNB1
  NFKB1/RELA => 101544994 [CXCL1_2_3]/101545791 [CXCL1_2_3]
  FADD -> CASP8
  CASP8 -> CASP3
  TNF -> TNFRSF1A
  TNFRSF1A -> the complex of FADD + TRADD; the complex of RIPK1 + TRADD
  TNFRSF1A -> SREBF1 (indirect effect)
  the complex of FADD + TRADD -> CASP8
  the complex of RIPK1 + TRADD -> the complex of MAP3K7 + TAB3 + TAB2
  the complex of MAP3K7 + TAB3 + TAB2 -> CHUK/IKBKB/IKBKG (phosphorylation)
  SREBF1 -> SREBF1 (indirect effect)
  SREBF1 => FASN/101539044 [FASN]; ACACA; SCD5/SCD; LPIN1/LPIN2/LPIN3
  TRA2A/TRA2B -> LPIN1/LPIN2/LPIN3
  LPIN1/LPIN2/LPIN3 -> the complex of PPARA + PPARGC1A
  LPIN1/LPIN2/LPIN3 -| SREBF1
  the complex of PPARA + PPARGC1A => CPT1A; ACADVL; ACADM; ACOX1/ACOX3; FABP1
  ADIPOQ -> ADIPOR2/ADIPOR1
  ADIPOR2/ADIPOR1 -> Calcium cation (indirect effect)
  Calcium cation -> CAMKK2
  CAMKK2 -> PRKAA1 group (PRKAA1, PRKAA2, PRKAB1, PRKAB2, PRKAG2, PRKAG1, PRKAG3) (phosphorylation)
  PRKAA1 group -> PPARGC1A (phosphorylation)
  PRKAA1 group -| ACACB; ACACA (phosphorylation)
  PRKAA1 group -> NAD+
  PRKAA1 group -| SREBF1 (indirect effect)
  NAD+ -> SIRT1
  Ethanol -| ADIPOR2/ADIPOR1; PRKAA1 group (indirect effect)
  Ethanol -> NOX4
  NOX4 -> Reactive oxygen species
  Reactive oxygen species -| AKT1/AKT2/AKT3
  Reactive oxygen species -> MAP3K5; MAP2K3/MAP2K6; MAP3K14
  MAP3K5 -> MAP2K4/MAP2K7
  MAP2K4/MAP2K7 -> MAPK10/MAPK9/MAPK8 (phosphorylation)
  AKT1/AKT2/AKT3 -> CTNNB1 (phosphorylation)
  AKT1/AKT2/AKT3 -| GSK3B (phosphorylation)
  GSK3B -| CTNNB1 (phosphorylation)
  CTNNB1 -> TCF7 group (TCF7, TCF7L1, TCF7L2, LEF1)
  TCF7 group => CCND1
  MAP2K3/MAP2K6 -> MAPK14 group (MAPK14, MAPK13, MAPK11, MAPK12)
  MAP3K14 -> CHUK/IKBKB/IKBKG
  NFKBIA -/- RELA/NFKB1
  Acetaldehyde -| PRKAA1 group (indirect effect)
  Malonyl-CoA -| CPT1A/CPT1B/CPT1C
  Reactive oxygen species -| PRKAA1 group (indirect effect)

## Genes
  C1QA (101549442): complement C1q subcomponent subunit A [K03986]
  C1QB (101541586): complement C1q subcomponent subunit B [K03987]
  C1QC (101549707): complement C1q subcomponent subunit C [K03988]
  101550122: complement C4-B [K03989]
  C3 (101550718): complement C3 [K03990]
  101550987: complement C3-like [K03990]
  C3AR1 (101551835): C3a anaphylatoxin chemotactic receptor [K04009]
  C5 (101558268): complement C5 [K03994]
  C5AR1 (101557429): C5a anaphylatoxin chemotactic receptor 1 [K04010]
  101549027: uncharacterized protein LOC101549027 [K05399]
  CD14 (101551488): monocyte differentiation antigen CD14 [K04391]
  LY96 (101542285): lymphocyte antigen 96 [K05400]
  TLR4 (101548691): toll-like receptor 4 [K10160]
  TIRAP (101552741): toll/interleukin-1 receptor domain-containing adapter protein [K05403]
  IRAK4 (101547526): interleukin-1 receptor-associated kinase 4 [K04733; EC 2.7.11.1]
  IRAK1 (101539504): LOW QUALITY PROTEIN: interleukin-1 receptor-associated kinase 1 [K04730; EC 2.7.11.1]
  TRAF6 (101543216): TNF receptor-associated factor 6 [K03175; EC 2.3.2.27]
  TAB1 (101547502): TGF-beta-activated kinase 1 and MAP3K7-binding protein 1 [K04403]
  TAB2 (101539336): TGF-beta-activated kinase 1 and MAP3K7-binding protein 2 [K04404]
  MAP3K7 (101546102): mitogen-activated protein kinase kinase kinase 7 isoform X1 [K04427; EC 2.7.11.25]
  CHUK (101538389): inhibitor of nuclear factor kappa-B kinase subunit alpha [K04467; EC 2.7.11.10]
  IKBKB (101540472): inhibitor of nuclear factor kappa-B kinase subunit beta [K07209; EC 2.7.11.10]
  IKBKG (101536840): NF-kappa-B essential modulator isoform X1 [K07210]
  NFKBIA (101556810): NF-kappa-B inhibitor alpha [K04734]
  RELA (101543163): transcription factor p65 [K04735]
  NFKB1 (101549580): nuclear factor NF-kappa-B p105 subunit [K02580]
  TNF (101558664): tumor necrosis factor [K03156]
  IL1B (101550075): interleukin-1 beta [K04519]
  IL6 (101540363): interleukin-6 [K05405]
  IL12A (101539403): interleukin-12 subunit alpha [K05406]
  IL12B (101542768): interleukin-12 subunit beta [K05425]
  CXCL8 (101559441): interleukin-8 [K10030]
  TICAM1 (101557102): TIR domain-containing adapter molecule 1 [K05842]
  TRAF3 (101538970): TNF receptor-associated factor 3 isoform X1 [K03174]
  IKBKE (101552901): inhibitor of nuclear factor kappa-B kinase subunit epsilon [K07211; EC 2.7.11.10]
  TBK1 (101542553): serine/threonine-protein kinase TBK1 isoform X2 [K05410; EC 2.7.11.10]
  IRF3 (101542890): interferon regulatory factor 3 [K05411]
  101549593: interferon alpha [K05414]
  IFNB1 (101548268): interferon beta [K05415]
  IL17A (101545474): interleukin-17A [K05489]
  IL17RA (101548610): interleukin-17 receptor A [K05164]
  IL17RC (101539182): interleukin 17 receptor C [K05166]
  101544994: C-X-C motif chemokine 1/2/3 [K05505]
  101545791: C-X-C motif chemokine 1/2/3 [K05505]
  FADD (101537769): FAS-associated death domain protein [K02373]
  TNFRSF1A (101541261): tumor necrosis factor receptor superfamily member 1A [K03158]
  TRADD (101557571): tumor necrosis factor receptor type 1-associated DEATH domain protein [K03171]
  CASP8 (101543078): caspase-8 [K04398; EC 3.4.22.61]
  CASP3 (101539340): caspase-3 [K02187; EC 3.4.22.56]
  RIPK1 (101537410): receptor-interacting serine/threonine-protein kinase 1 [K02861; EC 2.7.11.1]
  TAB3 (101537390): TGF-beta-activated kinase 1 and MAP3K7-binding protein 3 [K12793]
  SREBF1 (101547872): sterol regulatory element-binding protein 1 [K07197]
  FASN (101537514): fatty acid synthase [K00665; EC 2.3.1.85]
  101539044: fatty acid synthase-like [K00665; EC 2.3.1.85]
  ACACA (101550416): acetyl-CoA carboxylase 1 isoform X1 [K11262; EC 6.4.1.2, 6.3.4.14, 2.1.3.15]
  SCD5 (101540572): stearoyl-CoA desaturase 5 [K00507; EC 1.14.19.1]
  SCD (101544988): acyl-CoA desaturase [K00507; EC 1.14.19.1]
  LPIN1 (101537645): phosphatidate phosphatase LPIN1 isoform X1 [K15728; EC 3.1.3.4]
  LPIN2 (101538711): phosphatidate phosphatase LPIN2 [K15728; EC 3.1.3.4]
  LPIN3 (101545327): phosphatidate phosphatase LPIN3 [K15728; EC 3.1.3.4]
  SIRT1 (101541735): NAD-dependent protein deacetylase sirtuin-1 isoform X1 [K11411; EC 2.3.1.286]
  TRA2A (101538704): transformer-2 protein homolog alpha isoform X1 [K12897]
  TRA2B (101544061): LOW QUALITY PROTEIN: transformer-2 protein homolog beta [K12897]
  ADIPOQ (101540614): adiponectin [K07296]
  ADIPOR2 (101559294): adiponectin receptor protein 2 [K07297]
  ADIPOR1 (101558973): adiponectin receptor protein 1 [K07297]
  CAMKK2 (101546726): calcium/calmodulin-dependent protein kinase kinase 2 [K07359; EC 2.7.11.17]
  PRKAA1 (101542481): 5'-AMP-activated protein kinase catalytic subunit alpha-1 [K07198; EC 2.7.11.31]
  PRKAA2 (101550327): 5'-AMP-activated protein kinase catalytic subunit alpha-2 [K07198; EC 2.7.11.31]
  PRKAB1 (101541971): 5'-AMP-activated protein kinase subunit beta-1 [K07199]
  PRKAB2 (101551786): 5'-AMP-activated protein kinase subunit beta-2 [K07199]
  PRKAG2 (101537509): 5'-AMP-activated protein kinase subunit gamma-2 [K07200]
  PRKAG1 (101556652): 5'-AMP-activated protein kinase subunit gamma-1 isoform X1 [K07200]
  PRKAG3 (101541203): 5'-AMP-activated protein kinase subunit gamma-3 [K07200]
  FOXO1 (101557018): forkhead box protein O1 [K07201]
  FOXO3 (101556693): forkhead box protein O3 isoform X1 [K09408]
  PPARGC1A (101537912): peroxisome proliferator-activated receptor gamma coactivator 1-alpha isoform X1 [K07202]
  PPARA (101551757): peroxisome proliferator-activated receptor alpha [K07294]
  CPT1A (101556388): carnitine O-palmitoyltransferase 1, liver isoform [K08765; EC 2.3.1.21]
  ACADVL (101545206): very long-chain specific acyl-CoA dehydrogenase, mitochondrial isoform X1 [K09479; EC 1.3.8.9]
  ACADM (101545199): medium-chain specific acyl-CoA dehydrogenase, mitochondrial [K00249; EC 1.3.8.7]
  ACOX1 (101542693): peroxisomal acyl-coenzyme A oxidase 1 [K00232; EC 1.3.3.6]
  ACOX3 (101556292): peroxisomal acyl-coenzyme A oxidase 3 [K00232; EC 1.3.3.6]
  FABP1 (101556363): fatty acid-binding protein, liver [K08750]
  ADH1C (101554423): alcohol dehydrogenase 1C [K13951; EC 1.1.1.1]
  ADH7 (101554687): alcohol dehydrogenase class 4 mu/sigma chain [K13951; EC 1.1.1.1]
  101545606: S-(hydroxymethyl)glutathione dehydrogenase / alcohol dehydrogenase [K00121; EC 1.1.1.284, 1.1.1.1]
  ALDH3A2 (101537428): fatty aldehyde dehydrogenase [K00128; EC 1.2.1.3]
  ALDH1B1 (101536886): aldehyde dehydrogenase X, mitochondrial [K00128; EC 1.2.1.3]
  ALDH2 (101550165): LOW QUALITY PROTEIN: aldehyde dehydrogenase, mitochondrial [K00128; EC 1.2.1.3]
  ALDH16A1 (101544910): aldehyde dehydrogenase family 16 member A1 isoform X1 [K00128; EC 1.2.1.3]
  ALDH7A1 (101547156): alpha-aminoadipic semialdehyde dehydrogenase isoform X1 [K14085; EC 1.2.1.31, 1.2.1.8, 1.2.1.3]
  ALDH9A1 (101548414): 4-trimethylaminobutyraldehyde dehydrogenase [K00149; EC 1.2.1.47, 1.2.1.3]
  ACACB (101546832): acetyl-CoA carboxylase 2 [K01946; EC 6.4.1.2, 6.3.4.14, 2.1.3.15]
  CPT1B (101547962): carnitine O-palmitoyltransferase 1, muscle isoform [K19523; EC 2.3.1.21]
  CPT1C (101543436): carnitine O-palmitoyltransferase 1, brain isoform [K19524; EC 2.3.1.21]
  NOX4 (101558724): NADPH oxidase 4 [K21423; EC 1.6.3.-]
  AKT1 (101543096): RAC-alpha serine/threonine-protein kinase isoform X1 [K04456; EC 2.7.11.1]
  AKT2 (101559009): RAC-beta serine/threonine-protein kinase isoform X2 [K04456; EC 2.7.11.1]
  AKT3 (101543371): RAC-gamma serine/threonine-protein kinase isoform X1 [K04456; EC 2.7.11.1]
  GSK3B (101536841): glycogen synthase kinase-3 beta isoform X1 [K03083; EC 2.7.11.26]
  CTNNB1 (101538379): catenin beta-1 [K02105]
  TCF7 (101540913): transcription factor 7 [K02620]
  TCF7L1 (101550691): transcription factor 7-like 1 [K04490]
  TCF7L2 (101546297): transcription factor 7-like 2 isoform X2 [K04491]
  LEF1 (101547696): lymphoid enhancer-binding factor 1 isoform X1 [K04492]
  CCND1 (101555422): G1/S-specific cyclin-D1 [K04503]
  MAP3K5 (101547499): mitogen-activated protein kinase kinase kinase 5 [K04426; EC 2.7.11.25]
  MAP2K4 (101542924): dual specificity mitogen-activated protein kinase kinase 4 [K04430; EC 2.7.12.2]
  MAP2K7 (101554595): dual specificity mitogen-activated protein kinase kinase 7 isoform X1 [K04431; EC 2.7.12.2]
  MAPK10 (101538553): mitogen-activated protein kinase 10 isoform X1 [K04440; EC 2.7.11.24]
  MAPK9 (101556557): mitogen-activated protein kinase 9 isoform X1 [K04440; EC 2.7.11.24]
  MAPK8 (101556063): mitogen-activated protein kinase 8 isoform X1 [K04440; EC 2.7.11.24]
  MAP2K3 (101555912): dual specificity mitogen-activated protein kinase kinase 3 isoform X1 [K04432; EC 2.7.12.2]
  MAP2K6 (101542881): dual specificity mitogen-activated protein kinase kinase 6 [K04433; EC 2.7.12.2]
  MAPK14 (101536977): mitogen-activated protein kinase 14 isoform X1 [K04441; EC 2.7.11.24]
  MAPK13 (101537598): mitogen-activated protein kinase 13 [K04441; EC 2.7.11.24]
  MAPK11 (101554044): mitogen-activated protein kinase 11 [K04441; EC 2.7.11.24]
  MAPK12 (101545321): mitogen-activated protein kinase 12 [K04441; EC 2.7.11.24]
  MAP3K14 (101549152): mitogen-activated protein kinase kinase kinase 14 [K04466; EC 2.7.11.25]

## Compounds on the reference map, across all species
NAD+; NADPH; NADP+; Acetyl-CoA; Acetate; Acyl-CoA; Calcium cation; Malonyl-CoA; Acetaldehyde; Ethanol; Reactive oxygen species

## Related pathways
  Fatty acid biosynthesis; Fatty acid degradation; Biosynthesis of unsaturated fatty acids; Spliceosome; MAPK signaling pathway; NF-kappa B signaling pathway; AMPK signaling pathway; Apoptosis; Wnt signaling pathway; Complement and coagulation cascades; Toll-like receptor signaling pathway; IL-17 signaling pathway; TNF signaling pathway; Adipocytokine signaling pathway; Alcoholism; Hepatocellular carcinoma
